Chorismate biosynthesis in Subsaximicrobium wynnwilliamsii

Class: Metabolic intermediate biosynthesis. Proteins placed by automatic annotation (unreviewed entries).

Sub-pathway: chorismate from D-erythrose 4-phosphate and phosphoenolpyruvate
Step 3 of 7: 3-dehydroquinate dehydratase (EC 4.2.1.10). Genes: aroQ (ESY86_11410, A0A5C6ZFI3)
  3-dehydroquinate = 3-dehydroshikimate + H2O [RHEA:21096]
Step 5 of 7: shikimate kinase (EC 2.7.1.71). Genes: aroK (ESY86_18660, A0A5C6ZC39)
  shikimate + ATP = 3-phosphoshikimate + ADP + H(+) [RHEA:13121]
Step 6 of 7: 3-phosphoshikimate 1-carboxyvinyltransferase (EC 2.5.1.19). Genes: ESY86_02455 (A0A5C6ZN17)
  3-phosphoshikimate + phosphoenolpyruvate = 5-O-(1-carboxyvinyl)-3-phosphoshikimate + phosphate [RHEA:21256]
Step 7 of 7: chorismate synthase (EC 4.2.3.5). Genes: aroC (ESY86_11765, A0A5C6ZJ04)
  5-O-(1-carboxyvinyl)-3-phosphoshikimate = chorismate + phosphate [RHEA:21020]
